Organism: Actibacterium mucosum KCTC 23349. Proteins placed by automatic annotation (unreviewed entries).

Sub-pathway: L-histidine from 5-phospho-alpha-D-ribose 1-diphosphate
Step 1 of 9: ATP phosphoribosyltransferase (EC 2.4.2.17). Genes: ACMU_15185 (A0A037ZHS7)
  1-(5-phospho-beta-D-ribosyl)-ATP + diphosphate = 5-phospho-alpha-D-ribose 1-diphosphate + ATP [RHEA:18473]
Step 2 of 9: phosphoribosyl-ATP diphosphatase (EC 3.6.1.31). Genes: hisE (ACMU_14705, A0A037ZHB0)
  1-(5-phospho-beta-D-ribosyl)-ATP + H2O = 1-(5-phospho-beta-D-ribosyl)-5'-AMP + diphosphate + H(+) [RHEA:22828]
Step 3 of 9: phosphoribosyl-AMP cyclohydrolase (EC 3.5.4.19); phosphoribosyl-ATP diphosphatase (EC 3.6.1.31). Genes: hisI (ACMU_07945, A0A037ZKB5)
  1-(5-phospho-beta-D-ribosyl)-5'-AMP + H2O = 1-(5-phospho-beta-D-ribosyl)-5-[(5-phospho-beta-D-ribosylamino)methylideneamino]imidazole-4-carboxamide [RHEA:20049]
  1-(5-phospho-beta-D-ribosyl)-ATP + H2O = 1-(5-phospho-beta-D-ribosyl)-5'-AMP + diphosphate + H(+) [RHEA:22828]
Step 4 of 9: 1-(5-phosphoribosyl)-5-[(5-phosphoribosylamino)methylideneamino]imidazole-4-carboxamide isomerase (EC 5.3.1.16). Genes: hisA (ACMU_14730, A0A037ZFU8)
  1-(5-phospho-beta-D-ribosyl)-5-[(5-phospho-beta-D-ribosylamino)methylideneamino]imidazole-4-carboxamide = 5-[(5-phospho-1-deoxy-D-ribulos-1-ylimino)methylamino]-1-(5-phospho-beta-D-ribosyl)imidazole-4-carboxamide [RHEA:15469]
Step 5 of 9: imidazole glycerol-phosphate synthase (EC 4.3.2.10). Genes: hisF (ACMU_14715, A0A037ZJL7)
  5-[(5-phospho-1-deoxy-D-ribulos-1-ylimino)methylamino]-1-(5-phospho-beta-D-ribosyl)imidazole-4-carboxamide + L-glutamine = D-erythro-1-(imidazol-4-yl)glycerol 3-phosphate + 5-amino-1-(5-phospho-beta-D-ribosyl)imidazole-4-carboxamide + L-glutamate + H(+) [RHEA:24793]
Step 5 of 9: imidazole glycerol-phosphate synthase (EC 4.3.2.10); glutaminase (EC 3.5.1.2). Genes: hisH (ACMU_14740, A0A037ZEW9)
  5-[(5-phospho-1-deoxy-D-ribulos-1-ylimino)methylamino]-1-(5-phospho-beta-D-ribosyl)imidazole-4-carboxamide + L-glutamine = D-erythro-1-(imidazol-4-yl)glycerol 3-phosphate + 5-amino-1-(5-phospho-beta-D-ribosyl)imidazole-4-carboxamide + L-glutamate + H(+) [RHEA:24793]
  L-glutamine + H2O = L-glutamate + NH4(+) [RHEA:15889]
Step 6 of 9: imidazoleglycerol-phosphate dehydratase (EC 4.2.1.19). Genes: hisB (ACMU_14755, A0A037ZFV1)
  D-erythro-1-(imidazol-4-yl)glycerol 3-phosphate = 3-(imidazol-4-yl)-2-oxopropyl phosphate + H2O [RHEA:11040]
Step 7 of 9: histidinol-phosphate transaminase (EC 2.6.1.9). Genes: hisC (ACMU_15260, A0A037ZHT9)
  L-histidinol phosphate + 2-oxoglutarate = 3-(imidazol-4-yl)-2-oxopropyl phosphate + L-glutamate [RHEA:23744]
Step 8 of 9: histidinol-phosphatase (EC 3.1.3.15). Genes: ACMU_05900 (A0A037ZJ82)
  L-histidinol phosphate + H2O = L-histidinol + phosphate [RHEA:14465]
Step 9 of 9: histidinol dehydrogenase (EC 1.1.1.23). Genes: hisD (ACMU_08410, A0A037ZH59)
  L-histidinol + 2 NAD(+) + H2O = L-histidine + 2 NADH + 3 H(+) [RHEA:20641]

Pathway: L-histidine biosynthesis (amino-acid biosynthesis) in Actibacterium mucosum KCTC 23349.
